EMBL GEMs Dethiosulfovibrio salsuginis USBA 82: Reactions with no subsystem
Organism: Dethiosulfovibrio salsuginis USBA 82
14 reactions and 9 genes.

- Glutaredoxin (oxidized) + 2 Reduced glutathione => Glutaredoxin (reduced) + Oxidized glutathione in the cytosol. Glutaredoxin reductase (EC 1.8.4.2), encoded by WP_085545687.1.
- 2 Reduced glutathione + S-Sulfo-L-cysteine <=> L-Cysteine + Oxidized glutathione + H+ + Sulfite in the cytosol. SCYSSL, no gene assigned.
- L-Cysteine + H+ + NADPH => L-Alanine + Hydrogen sulfide + NADP+ in the cytosol. Cysteine lyase (nadph), encoded by WP_085544396.1.
- 0.000215957 10-Formyltetrahydrofolate + 0.497466 L-Alanine + 0.000215957 S-Adenosyl-L-methionine + 0.286451 L-Arginine + 0.233442 L-Asparagine + 0.233442 L-Aspartate + 52.4155 ATP + 0.00504062 Calcium + 0.00504062 Chloride + 0.000557809 CoA + 9.68419e-05 Co2+ + 0.129292 CTP + 0.000686609 Cu2+ + 0.0886878 L-Cysteine + 0.0253397 DATP + 0.0261638 DCTP + 0.0261638 DGTP + 0.0253397 DTTP + 0.000215957 FAD + 0.00650293 Fe2+ + 0.00756142 Fe3+ + 0.254849 L-Glutamine + 0.254849 L-Glutamate + 0.59329 Glycine + 0.208303 GTP + 47.0666 H2O + 0.0917461 L-Histidine + 0.281354 L-Isoleucine + 0.189029 Potassium + 0.436303 L-Leucine + 0.332324 L-Lysine + 0.148832 L-Methionine + 0.00840103 Magnesium + 0.000215957 5,10-Methylenetetrahydrofolate + 0.000669178 Mn2+ + 9.68419e-05 Menaquinol 8 + 0.00177318 NAD+ + 0.000432883 NADP+ + 0.179414 L-Phenylalanine + 0.214074 L-Proline + 0.000215957 Pyridoxal 5'-phosphate + 0.000215957 Riboflavin + 0.208977 L-Serine + 0.004201 Sulfate + 0.000215957 5,6,7,8-Tetrahydrofolate + 0.000215957 Thiamine diphosphate + 0.245675 L-Threonine + 0.0550478 L-Tryptophan + 0.133541 L-Tyrosine + 0.0968419 Undecaprenyl-diphospho-N-acetylmuramoyl-(N-acetylglucosamine)-L-ala-D-glu-meso-2,6-diaminopimeloyl-D-ala-D-ala + 0.139553 UTP + 0.409798 L-Valine + 0.000330231 Zinc => 52.2462 ADP + 52.2462 H+ + 52.242 Phosphate + 0.749462 Diphosphate in the cytosol. Biomass reaction, no gene assigned.
- 8 H+ + Sulfite + 3 Ferredoxin (reduced form 4:2) => 3 H2O + Hydrogen sulfide + 3 Ferredoxin (oxidized form 4:2) in the cytosol. Sulfite reductase (ferredoxin dependent), no gene assigned.
- 2 S-Adenosyl-L-methionine + Coproporphyrinogen III + 2 NADPH + 2 Ferredoxin (oxidized form 4:2) => 2 CO2 + 2 5'-Deoxyadenosine + 2 H+ + 2 L-Methionine + 2 NADP+ + Protoporphyrinogen IX + 2 Ferredoxin (reduced form 4:2) in the cytosol. Oxygen Independent coproporphyrinogen-III oxidase, encoded by WP_085543560.1.
- H+ + NADH + 2 NADP+ + Ferredoxin (reduced form 4:2) => NAD+ + 2 NADPH + Ferredoxin (oxidized form 4:2) in the cytosol. Ferredoxin : nadp reductase, encoded by WP_085544627.1.
- CoA + Pyruvate + Ferredoxin (oxidized form 4:2) <=> Acetyl-CoA + CO2 + H+ + Ferredoxin (reduced form 4:2) in the cytosol. Pyruvate synthase, encoded by WP_085543532.1.
- Acetoacetyl-CoA + Acetyl-CoA + H2O => CoA + H+ + Hydroxymethylglutaryl CoA in the cytosol. Hydroxymethylglutaryl CoA synthase (ir) (EC 2.3.3.10), no gene assigned.
- 5-Formamido-1-(5-phospho-D-ribosyl)imidazole-4-carboxamide => H2O + IMP in the cytosol. IMP cyclohydrolase (EC 3.5.4.10), encoded by WP_085543569.1.
- (S)-2-Acetolactate + H+ + NADPH => (R)-2,3-Dihydroxy-3-methylbutanoate + NADP+ in the cytosol. Acetohydroxy acid isomeroreductase (EC 1.1.1.86), encoded by WP_085544719.1.
- 3-Oxotetradecanoyl-CoA + CoA => Acetyl-CoA + Dodecanoyl-CoA (n-C12:0CoA) in the cytosol. 3-ketoacyl-CoA thiolase (EC 2.3.1.9), no gene assigned.
- 3-Phospho-D-glycerate <=> D-Glycerate 2-phosphate in the cytosol. Phosphoglycerate mutase (EC 5.4.2.12), encoded by WP_085544581.1.
- L-Glutamate + N-Succinyl-2-L-amino-6-oxoheptanedioate => 2-Oxoglutarate + N-Succinyl-LL-2,6-diaminoheptanedioate in the cytosol. Succinyldiaminopimelate transaminase (EC 2.6.1.17), encoded by WP_085544006.1.